# Nucleotide excision repair - Stylophora pistillata (Smooth Cauliflower Coral)
KEGG pathway spis03420
Organism: Stylophora pistillata (Smooth Cauliflower Coral) (Eukaryotes > Animals > other Eumetazoa > Cnidarians)
The steps and any description are KEGG's general ones. This genome's genes are matched to them by orthology.
Class: Genetic Information Processing > Replication and repair

Nucleotide excision repair (NER) is a mechanism to recognize and repair bulky DNA damage caused by compounds, environmental carcinogens, and exposure to UV-light. In humans hereditary defects in the NER pathway are linked to at least three diseases: xeroderma pigmentosum (XP), Cockayne syndrome (CS), and trichothiodystrophy (TTD). The repair of damaged DNA involves at least 30 polypeptides within two different sub-pathways of NER known as transcription-coupled repair (TCR-NER) and global genome repair (GGR-NER). TCR refers to the expedited repair of lesions located in the actively transcribed strand of genes by RNA polymerase II (RNAP II). In GGR-NER the first step of damage recognition involves XPC-hHR23B complex together with XPE complex (in prokaryotes, uvrAB complex). The following steps of GGR-NER and TCR-NER are similar.

## Genes
- 111341613: RING-box protein 1 [K03868; EC 2.3.2.32]
- 111339681: cullin-4A-like [K10609]
- 111321431: DNA damage-binding protein 1-like [K10610]
- 111324240: DNA repair protein complementing XP-C cells homolog [K10838]
- 111326809: UV excision repair protein RAD23 homolog B-like [K10839]
- 111335572: DNA excision repair protein ERCC-8-like [K10570]
- 111333299: DNA excision repair protein ERCC-6-like [K10841]
- 111330430: UV-stimulated scaffold protein A-like [K23720]
- 111329973: DNA-directed RNA polymerase II subunit RPB1-like [K03006; EC 2.7.7.6]
- 111330566: DNA-directed RNA polymerase II subunit RPB1-like [K03006; EC 2.7.7.6]
- 111320592: DNA-directed RNA polymerase II subunit RPB2 [K03010; EC 2.7.7.6]
- 111331002: DNA-directed RNA polymerase II subunit RPB3-like [K03011]
- 111324083: DNA-directed RNA polymerases I, II, and III subunit RPABC1 isoform X1 [K03013]
- 111341681: DNA-directed RNA polymerases I, II, and III subunit RPABC2-like [K03014]
- 111336069: LOW QUALITY PROTEIN: DNA-directed RNA polymerase II subunit RPB7-like [K03015]
- 111331653: DNA-directed RNA polymerases I, II, and III subunit RPABC3 [K03016]
- 111319776: DNA-directed RNA polymerase II subunit RPB9-like [K03017]
- 111342203: DNA-directed RNA polymerase II subunit RPB11-a-like [K03008]
- 111326687: uncharacterized protein LOC111326687 [K21987]
- 111343830: cyclin-dependent kinase 7-like isoform X1 [K02202; EC 2.7.11.22, 2.7.11.23]
- 111336733: CDK-activating kinase assembly factor MAT1-like [K10842]
- 111335266: cyclin-H-like [K06634]
- 111325945: LOW QUALITY PROTEIN: TFIIH basal transcription factor complex helicase XPB subunit-like [K10843; EC 5.6.2.4]
- 111343497: TFIIH basal transcription factor complex helicase XPD subunit-like isoform X1 [K10844; EC 5.6.2.3]
- 111346090: general transcription factor IIH subunit 1-like isoform X1 [K03141]
- 111328835: general transcription factor IIH subunit 2-like isoform X1 [K03142]
- 111331309: general transcription factor IIH subunit 3-like [K03143]
- 111327864: general transcription factor IIH subunit 4-like [K03144]
- 111342971: DNA repair protein complementing XP-G cells homolog [K10846]
- 111326445: DNA repair protein complementing XP-A cells-like [K10847]
- 111326151: replication protein A 70 kDa DNA-binding subunit-like [K07466]
- 111336300: replication protein A 32 kDa subunit-B-like [K10739]
- 111326217: replication protein A 14 kDa subunit-like [K10740]
- 111326805: DNA repair endonuclease XPF-like isoform X1 [K10848; EC 3.1.-.-]
- 111337789: DNA excision repair protein ERCC-1-like [K10849]
- 111325997: DNA polymerase delta catalytic subunit-like [K02327; EC 2.7.7.7]
- 111324790: DNA polymerase delta subunit 2-like [K02328]
- 111339368: DNA polymerase delta subunit 3-like [K03504]
- 111324599: DNA polymerase delta subunit 4-like [K03505]
- 111336012: DNA polymerase epsilon catalytic subunit A-like [K02324; EC 2.7.7.7]
- 111334946: DNA polymerase epsilon subunit 2-like [K02325; EC 2.7.7.7]
- 111339442: DNA polymerase epsilon subunit 3-like [K02326; EC 2.7.7.7]
- 111345125: DNA polymerase epsilon subunit 4-like [K03506; EC 2.7.7.7]
- 111333428: proliferating cell nuclear antigen-like [K04802]
- 111329861: replication factor C subunit 4-like [K10755]
- 111343459: replication factor C subunit 2-like [K10755]
- 111336139: replication factor C subunit 3-like [K10756]
- 111327647: replication factor C subunit 5-like isoform X1 [K10756]
- 111341720: DNA ligase 1-like [K10747; EC 6.5.1.1, 6.5.1.6, 6.5.1.7]
